MapMan bin: Protein modification > glycosylation > N-linked glycosylation > paucimannosidic N-glycan formation > beta-N-acetylhexosaminidase (HEXO)
Species: Sequoiadendron giganteum
Database: MapMan bin assignment (PLAZA 5.0)
Identifier: 18.1.1.7.1
Parent bin: Protein modification > glycosylation > N-linked glycosylation > paucimannosidic N-glycan formation

Genes assigned to this bin (8):
SEGI_19074, SEGI_11659, SEGI_23183, SEGI_32337, SEGI_03373, SEGI_18608, SEGI_20989, SEGI_33015
